Ubiquinone biosynthesis in Xylanimonas cellulosilytica DSM 15894

Genome GCF_000024965.1 (Actinomycetota); 2 of 9 orthologous groups present.

- UbiH, 2-polyprenyl-6-methoxyphenol hydroxylase (COG0654; EC 1.14.13.240): XCEL_RS01555 (WP_012877091.1, 790 aa), XCEL_RS11910 (WP_012879127.1, 371 aa)
- UbiG, 2-polyprenyl-6-hydroxyphenol methylase (COG2227; EC 2.1.1.222): XCEL_RS09700 (WP_012878689.1, 294 aa), XCEL_RS11890 (WP_012879123.1, 216 aa), XCEL_RS12845 (WP_012879308.1, 248 aa)
Not found in this genome: UbiC (COG3161), UbiA (COG0382), UbiD (COG0043), UbiX (COG0163), AarF (COG0661), COQ7 (COG2941), COQ4 (COG5031)
